Organism: Coffea canephora
Source: MapMan bin assignment (PLAZA 5.0)

Component ILP1 (1):
Cc11_g10620

Component STIPL (2):
Cc07_g20660, Cc05_g11170

Helicase component Prp43 (1):
Cc06_g21350

MapMan bin: RNA processing > pre-mRNA splicing > spliceosome assembly and disassembly > Intron-Lariat Spliceosome (ILS) complex
Identifier: 16.2.7.3
Parent bin: RNA processing > pre-mRNA splicing > spliceosome assembly and disassembly
Child terms with annotated genes: RNA processing > pre-mRNA splicing > spliceosome assembly and disassembly > Intron-Lariat Spliceosome (ILS) complex > component ILP1 (1); RNA processing > pre-mRNA splicing > spliceosome assembly and disassembly > Intron-Lariat Spliceosome (ILS) complex > component STIPL (2); RNA processing > pre-mRNA splicing > spliceosome assembly and disassembly > Intron-Lariat Spliceosome (ILS) complex > helicase component Prp43 (1)
